AGORA2 Eubacterium ventriosum ATCC 27560: Alanine and aspartate metabolism
Organism: Eubacterium ventriosum ATCC 27560
7 reactions and 10 genes.

1. Alanine Racemase, EC 5.1.1.1
   L-alanine <=> D-alanine  (cytosol)
   Genes: 411463.4.1949.peg

2. D-alanine--D-alanine ligase (EC 6.3.2.4)
   2 D-alanine + ATP => ADP + D-Alanyl-D-alanine + H+ + phosphate  (cytosol)
   Genes: 411463.4.peg.71

3. Argininosuccinate Synthase, EC 6.3.4.5
   L-aspartate + ATP + L-citrulline => AMP + N(omega)-(L-Arginino)succinate + H+ + Diphosphate  (cytosol)
   Genes: 411463.4.651_23.peg

4. Argininosuccinate Lyase, EC 4.3.2.1
   N(omega)-(L-Arginino)succinate <=> L-arginine + Fumarate  (cytosol)
   Genes: 411463.4.410_26.peg or 411463.4.581_25.peg

5. Asparagine Synthase (Glutamine-Hydrolysing), EC 6.3.5.4
   L-aspartate + ATP + L-glutamine + H2O => AMP + L-asparagine + L-glutamate + H+ + Diphosphate  (cytosol)
   Genes: 411463.4.1876_11.peg or 411463.4.86_14.peg

6. Aspartate Transaminase, EC 2.6.1.1
   2-Oxoglutarate + L-aspartate <=> L-glutamate + Oxaloacetate  (cytosol)
   Genes: 411463.4.2113.peg or 411463.4.2435.peg

7. L-aspartase, EC 4.3.1.1
   L-aspartate => Fumarate + Ammonium  (cytosol)
   Genes: 411463.4.peg.1515